Pathway: Tyrosine metabolism - Antarctobacter heliothermus
KEGG pathway aht00350
Organism: Antarctobacter heliothermus (Prokaryotes > Bacteria > Alphaproteobacteria > Antarctobacter)
Derived from the reference map by orthology, which does not show that the pathway is active here.
Class: Metabolism > Amino acid metabolism

## Tyrosine degradation, tyrosine => homogentisate (module M00044, partly present)
1. L-Tyrosine <=> 3-(4-Hydroxyphenyl)pyruvate. L-Tyrosine + 2-Oxoglutarate <=> 3-(4-Hydroxyphenyl)pyruvate + L-Glutamate (R00734, EC 2.6.1.1, 2.6.1.9). Catalysed by aspartate aminotransferase: ANTHELSMS3_01855, ANTHELSMS3_04101; aspartate aminotransferase: tyrB (ANTHELSMS3_01926); histidinol-phosphate aminotransferase: ANTHELSMS3_01140, ANTHELSMS3_02568, ANTHELSMS3_02622.
2. 3-(4-Hydroxyphenyl)pyruvate => Homogentisate. 3-(4-Hydroxyphenyl)pyruvate + Oxygen <=> Homogentisate + CO2 (R02521, EC 1.13.11.27). Catalysed by 4-hydroxyphenylpyruvate dioxygenase: ANTHELSMS3_04049.
3. Homogentisate => 4-Maleylacetoacetate. Homogentisate + Oxygen <=> 4-Maleylacetoacetate (R02519, EC 1.13.11.5). Catalysed by homogentisate 1,2-dioxygenase: hmgA (ANTHELSMS3_02401).
4. 4-Maleylacetoacetate <=> 4-Fumarylacetoacetate (R03181, EC 5.2.1.2). Catalysed by maleylacetoacetate isomerase: nagL (ANTHELSMS3_02402).
5. 4-Fumarylacetoacetate => Acetoacetate + Fumarate. Acetoacetate + Fumarate <=> 4-Fumarylacetoacetate + H2O (R01364, EC 3.7.1.2). Catalysed by fumarylacetoacetase: ANTHELSMS3_02400.

## Further reactions
- 2-Hydroxy-5-carboxymethylmuconate semialdehyde <=> 5-Carboxymethyl-2-hydroxymuconate. 2-Hydroxy-5-carboxymethylmuconate semialdehyde + NAD+ + H2O <=> 5-Carboxymethyl-2-hydroxymuconate + NADH + H+ (R04418, EC 1.2.1.60). Catalysed by 5-carboxymethyl-2-hydroxymuconic-semialdehyde dehydrogenase: ANTHELSMS3_04501.
- 5-Carboxymethyl-2-hydroxymuconate <=> 5-Carboxy-2-oxohept-3-enedioate (R04379, EC 5.3.3.10). Catalysed by 5-carboxymethyl-2-hydroxymuconate isomerase: hpcD (ANTHELSMS3_04502).
- 3,4-Dihydroxy-L-phenylalanine => Dopamine. 3,4-Dihydroxy-L-phenylalanine <=> Dopamine + CO2 (R02080, EC 4.1.1.28). Catalysed by aromatic-L-amino-acid/L-tryptophan decarboxylase: ANTHELSMS3_04336, ANTHELSMS3_01295.
- L-Tyrosine => Tyramine. L-Tyrosine <=> Tyramine + CO2 (R00736, EC 4.1.1.28). Catalysed by aromatic-L-amino-acid/L-tryptophan decarboxylase: ANTHELSMS3_04336, ANTHELSMS3_01295.
- 2,5-Dihydroxybenzoate => Maleylpyruvate. 2,5-Dihydroxybenzoate + Oxygen <=> Maleylpyruvate (R02656, EC 1.13.11.4). Catalysed by gentisate 1,2-dioxygenase: ANTHELSMS3_04578, ANTHELSMS3_02407.
- Maleylpyruvate <=> 3-Fumarylpyruvate (R03868, EC 5.2.1.4). Catalysed by maleylpyruvate isomerase: ANTHELSMS3_02408.
- 3-Fumarylpyruvate => Pyruvate + Fumarate. 3-Fumarylpyruvate + H2O <=> Fumarate + Pyruvate (R01085, EC 3.7.1.20). Catalysed by fumarylpyruvate hydrolase: ANTHELSMS3_03835, ANTHELSMS3_04137.
- 2-Hydroxyhepta-2,4-dienedioate => 2,4-Dihydroxyhept-2-enedioate. 2-Hydroxyhepta-2,4-dienedioate + H2O <=> 2,4-Dihydroxyhept-2-enedioate (R06897, EC 4.2.1.-). Catalysed by 2-oxo-hept-3-ene-1,7-dioate hydratase: tesE (ANTHELSMS3_04334).
- 2,4-Dihydroxyhept-2-enedioate => Succinate semialdehyde. Succinate semialdehyde + Pyruvate <=> 2,4-Dihydroxyhept-2-enedioate (R01647, EC 4.1.2.52). Catalysed by 4-hydroxy-2-oxoheptanedioate aldolase: ANTHELSMS3_01097.
- Succinate semialdehyde => Succinate. Succinate semialdehyde + NAD+ + H2O <=> Succinate + NADH + H+ (R00713, EC 1.2.1.16). Catalysed by succinate-semialdehyde dehydrogenase / glutarate-semialdehyde dehydrogenase: ANTHELSMS3_03518, ANTHELSMS3_04905, ANTHELSMS3_00843.
- Succinate semialdehyde => Succinate. Succinate semialdehyde + NADP+ + H2O <=> Succinate + NADPH + H+ (R00714, EC 1.2.1.16, 1.2.1.79). Catalysed by succinate-semialdehyde dehydrogenase / glutarate-semialdehyde dehydrogenase: ANTHELSMS3_03518, ANTHELSMS3_04905, ANTHELSMS3_00843.
- 2-Oxohept-3-enedioate => 2,4-Dihydroxyhept-2-enedioate. 2-Oxohept-3-enedioate + H2O <=> 2,4-Dihydroxyhept-2-enedioate (R04132, EC 4.2.1.-). Catalysed by 2-oxo-hept-3-ene-1,7-dioate hydratase: tesE.
- 3,4-Dihydroxyphenylethyleneglycol <=> 3,4-Dihydroxymandelaldehyde. 3,4-Dihydroxyphenylethyleneglycol + NAD+ <=> 3,4-Dihydroxymandelaldehyde + NADH + H+ (R04880, EC 1.1.1.1). Catalysed by S-(hydroxymethyl)glutathione dehydrogenase / alcohol dehydrogenase: ANTHELSMS3_01231.
